CTP biosynthesis via salvage pathway in Rhizophagus irregularis

Class: Pyrimidine metabolism. Proteins placed by automatic annotation (unreviewed entries).

Other members. Genes: RhiirA4_338311 (A0A2N0Q474)
